One subsystem of Pseudomonas_chlororaphis_subsp__chlororaphis_GP72_SEED_model (auz107/DS_Lab), a genome-scale metabolic model of Pseudomonas chlororaphis: 5 reactions and 4 genes.
The model file names no subsystems; reactions are grouped by the subsystem or pathway that their identifiers have in BiGG, VMH, KEGG or MetaCyc, so a group may be only a fragment of its pathway.

1. myo-Inositol 4-phosphate phosphahydrolase, EC 3.1.3.25
   H2O + Inositol 4-phosphate -> L-Inositol + H+ + Phosphate  (cytosol_0)
   Genes: kb|g.24349.CDS.2426

2. 2,4,6/3,5-Pentahydroxycyclohexanone hydro-lyase, EC 4.2.1.44
   2-Inosose -> H2O + DKDI  (cytosol_0)
   Genes: kb|g.24349.CDS.829

3. rxn12147, EC 3.7.1.-, 3.7.1.22
   H2O + DKDI -> 5-Deoxy glucuronic acid + H+  (cytosol_0)
   Genes: kb|g.24349.CDS.594

4. rxn12146, EC 5.3.1.-
   5-Deoxy glucuronic acid <-> DKH  (cytosol_0)
   Genes: kb|g.24349.CDS.450

5. myo-Inositol 1-phosphate phosphahydrolase, EC 3.1.3.25
   Inositol 1-phosphate + H2O -> L-Inositol + H+ + Phosphate  (cytosol_0)
   Genes: kb|g.24349.CDS.2426

Subsystem: Inositol phosphate metabolism